Organism: Solanum tuberosum
Source: MapMan bin assignment (PLAZA 5.0)

Genes assigned to this bin (1):
- LOC102598906 (50S ribosomal protein L31, chloroplastic)

MapMan bin: Protein biosynthesis > organelle machinery > plastidial ribosome > large ribosomal subunit proteome > component psRPL31
Identifier: 17.7.2.1.26
Parent bin: Protein biosynthesis > organelle machinery > plastidial ribosome > large ribosomal subunit proteome
